Organism: Stappia albiluteola. Proteins placed by automatic annotation (unreviewed entries).

Sub-pathway: L-ornithine and urea from L-arginine
Step 1 of 1: arginase (EC 3.5.3.1). Genes: rocF (H2509_19480, A0A839AKJ2)
  L-arginine + H2O = urea + L-ornithine [RHEA:20569]

Pathway: urea cycle (nitrogen metabolism) in Stappia albiluteola.
